EMBL GEMs Clostridium grantii DSM 8605: Nucleotide Metabolism
Organism: Clostridium grantii DSM 8605
3 reactions and 3 genes.
The model file names no subsystems; reactions are grouped by the subsystem or pathway that their identifiers have in BiGG, VMH, KEGG or MetaCyc, so a group may be only a fragment of its pathway.

- AMP + Inorganic triphosphate ⇌ ADP + Diphosphate in the cytosol. Adenylate kinase (Inorganic triphosphate) (EC 2.7.4.3), encoded by WP_073337803.1.
- CMP + H+ + H2O → Ammonium + UMP in the cytosol. CMP deaminase (EC 3.5.4.12), encoded by WP_073337658.1.
- ATP + Ammonium + UTP → ADP + CTP + 2 H+ + Phosphate in the cytosol. CTP synthase  NH3 (EC 6.3.4.2), encoded by WP_073337670.1.

Genes: WP_073337803.1, WP_073337658.1, WP_073337670.1